PCDHGC5: predicted functional interactions
Reactome functional interaction network. Organism: Homo sapiens.

PCDHGC5 has a predicted functional interaction (classifier score) with PCDHGB3 (0.89).